Type II secretion/Type IV pili in Dermatophilus congolensis NCTC13039

Genome GCF_900187045.1 (Actinomycetota); 1 of 27 orthologous groups present.

- GspO, Type II secretion system/type IV prepilin peptidase GspO/PulO/PilD (COG1989): CKV89_RS03650 (WP_051277664.1, 169 aa)
Not found in this genome: EpsS (COG6003), FimT (COG4970), GspC (COG3031), GspD (COG1450), GspE (COG2804), GspF (COG1459), GspL (COG4972), GspM (COG3166), GspN (COG6001), GspO (COG2165), GspS (COG6002), ComE (COG4796), PulJ (COG4795), PilO (COG3167), FimV (COG3170), PilA (COG4969), PilE (COG4968), PilF (COG3063), PilJ (COG6004), PilT (COG2805), PilV (COG4967), PilW (COG4966), PilX (COG4726), PilY1 (COG3419), PilX2 (COG6006), PilY2 (COG6005)
